Organism: Rattus norvegicus (translated from human by orthology)
Evidence: text mining, prediction, high-throughput screens or automatic expansion of pathway diagrams; not curated as such by hand

Text-mined or predicted regulation:
Prkca acts on [this gene product] [NetworKIN; PMID 17570479]
Transcription factors without a cited paper, each regulates transcription of [this gene product]: A0A8I5ZMQ8, A6IHU9, Egr1 [PAZAR, DoRothEA confidence D]; A6ILF7, B0BMU5, Ep300, Jund, Rad21, Sp1, Tcf12 [ENCODE-distal]; Fos [ENCODE-distal, ENCODE-proximal, PAZAR, DoRothEA confidence D]; Foxa1 [ENCODE-distal, PAZAR, DoRothEA confidence D]; Gata2 [ARACNe-GTEx, ENCODE-distal, ENCODE-proximal, PAZAR, DoRothEA confidence D]; Jun [ENCODE-distal, ENCODE-proximal]; Lhx2, Otx2 [ReMap, DoRothEA confidence D]; Pax6 [JASPAR, ReMap, DoRothEA confidence C]

Target: Ptprb
Identifier: A0A0G2K2W0